Organism: Sphingorhabdus profundilacus. Proteins placed by automatic annotation (unreviewed entries).

Sub-pathway: iminoaspartate from L-aspartate (oxidase route)
Step 1 of 1: L-aspartate oxidase (EC 1.4.3.16). Genes: EUU23_00745 (A0A6I4M1C4)
  L-aspartate + O2 = iminosuccinate + H2O2 [RHEA:25876]

Sub-pathway: quinolinate from iminoaspartate
Step 1 of 1: quinolinate synthase (EC 2.5.1.72). Genes: nadA (EUU23_00530, A0A6I4LVU6)
  iminosuccinate + dihydroxyacetone phosphate = quinolinate + phosphate + 2 H2O + H(+) [RHEA:25888]

Sub-pathway: nicotinate D-ribonucleotide from quinolinate
Step 1 of 1: nicotinate-nucleotide diphosphorylase (carboxylating) (EC 2.4.2.19). Genes: nadC (EUU23_00535, A0A6I4LS08)
  nicotinate beta-D-ribonucleotide + CO2 + diphosphate = quinolinate + 5-phospho-alpha-D-ribose 1-diphosphate + 2 H(+) [RHEA:12733]

Sub-pathway: deamido-NAD(+) from nicotinate D-ribonucleotide
Step 1 of 1: nicotinate-nucleotide adenylyltransferase (EC 2.7.7.18). Genes: nadD (EUU23_09980, A0A6I4M1B0)
  nicotinate beta-D-ribonucleotide + ATP + H(+) = deamido-NAD(+) + diphosphate [RHEA:22860]

Sub-pathway: NAD(+) from deamido-NAD(+) (L-Gln route)
Step 1 of 1: NAD(+) synthase (glutamine-hydrolyzing) (EC 6.3.5.1). Genes: nadE (EUU23_11555, A0A6I4LZI9)
  deamido-NAD(+) + L-glutamine + ATP + H2O = L-glutamate + AMP + diphosphate + NAD(+) + H(+) [RHEA:24384]

Pathway: NAD(+) biosynthesis (cofactor biosynthesis) in Sphingorhabdus profundilacus.
